Pathway: Tryptophan metabolism - Microbacterium wangchenii
KEGG pathway mwa00380
Organism: Microbacterium wangchenii (Prokaryotes > Bacteria > Actinomycetota > Microbacterium)
The steps and any description are KEGG's general ones. This genome's genes are matched to them by orthology.
Class: Metabolism > Amino acid metabolism

Reactions
- 2-Amino-3-carboxymuconate semialdehyde => 2-Aminomuconate semialdehyde. 2-Amino-3-carboxymuconate semialdehyde <=> 2-Aminomuconate semialdehyde + CO2 (R04323, EC 4.1.1.45). Catalysed by aminocarboxymuconate-semialdehyde decarboxylase: E4K62_01975.
- 3-Hydroxyanthranilate => Cinnavalininate. 2 3-Hydroxyanthranilate + 4 Oxygen <=> Cinnavalininate + 2 Superoxide + 2 Hydrogen peroxide + 2 H+ (R02670, EC 1.11.1.21, 1.11.1.6). Catalysed by catalase: E4K62_10590; catalase-peroxidase: katG (E4K62_05065).
- Indole-3-acetaldehyde => Indole-3-acetate. Indole-3-acetaldehyde + NAD+ + H2O <=> Indole-3-acetate + NADH + H+ (R02678, EC 1.2.1.3). Catalysed by aldehyde dehydrogenase (NAD+): E4K62_18085.
- (Indol-3-yl)acetamide => Indole-3-acetate. (Indol-3-yl)acetamide + H2O <=> Indole-3-acetate + Ammonia (R03096, EC 3.5.1.4). Catalysed by amidase: E4K62_00490, E4K62_05660, E4K62_13685.
- 3-Indoleacetonitrile => Indole-3-acetate. 3-Indoleacetonitrile + 2 H2O <=> Indole-3-acetate + Ammonia (R03093, EC 3.5.5.1). Catalysed by nitrilase: E4K62_06530.
- 2-Oxoadipate => Glutaryl-CoA. 2-Oxoadipate + CoA + NAD+ <=> Glutaryl-CoA + CO2 + NADH + H+ (R01933, EC 1.2.1.-). Catalysed by dihydrolipoyl dehydrogenase: lpdA (E4K62_06890), lpdA (E4K62_09060).
- Glutaryl-CoA => Crotonoyl-CoA. Glutaryl-CoA + Electron-transferring flavoprotein <=> Crotonoyl-CoA + Reduced electron-transferring flavoprotein + CO2 (R02488, EC 1.3.8.6). Catalysed by glutaryl-CoA dehydrogenase: E4K62_03970, E4K62_16800, E4K62_17320.
- Crotonoyl-CoA => (S)-3-Hydroxybutanoyl-CoA. (S)-3-Hydroxybutanoyl-CoA <=> Crotonoyl-CoA + H2O (R03026, EC 4.2.1.17). Catalysed by enoyl-CoA hydratase: E4K62_16890.
- Acetoacetyl-CoA => Acetyl-CoA. 2 Acetyl-CoA <=> CoA + Acetoacetyl-CoA (R00238, EC 2.3.1.9). Catalysed by acetyl-CoA C-acetyltransferase: E4K62_15345, E4K62_16920.
- 5-Hydroxyindoleacetaldehyde => 5-Hydroxyindoleacetate. 5-Hydroxyindoleacetaldehyde + NAD+ + H2O <=> 5-Hydroxyindoleacetate + H+ + NADH (R04903, EC 1.2.1.3). Catalysed by aldehyde dehydrogenase (NAD+): E4K62_18085.
